AGORA2 Prevotella buccae D17, a genome-scale metabolic model of Prevotella buccae D17: subsystems with one or two reactions
Reactions are grouped by the subsystem they have in other AGORA2 strains.

Aminobenzoate degradation
1. 4 hydroxybenzoate carboxy lyase phenol forming (4HBZCL)
   4-hydroxybenzoate + H+ <=> CO2 + Phenol  (cytoplasm)
   Genes: HMPREF0649_RS07715 or WP_004342187.1
2. 4-Nitrophenyl phosphate phosphohydrolase (4NTPPH2), EC 3.1.3.1, 3.1.3.2, 3.1.3.41
   4-nitrophenyl phosphate(2-) + H2O => H+ + phosphate + 4-Hydroxynitrobenzene, p-Nitrophenol  (cytoplasm)
   Genes: WP_004340576.1 or HMPREF0649_RS02065

Tropane, piperidine and pyridine alkaloid biosynthesis
1. acetyl-CoA:pseudotropine O-acetyltransferase (ACCOAOAT)
   Acetyl-CoA + Pseudotropine <=> Acetylpseudotropine + CoA  (cytoplasm)
   Genes: WP_004340375.1
2. acyl-CoA:pseudotropine O-acyltransferase (ACOAOAT)
   Acyl coenzyme A + Pseudotropine <=> CoA + H+ + O-Acylpseudotropine  (cytoplasm)
   Genes: WP_004340375.1

Stilbene, coumarine and lignin synthesis
1. Beta-D-Glucosyl-2-Coumarinate Glucohydrolase (BDG2HCGHD), EC 3.2.1.21
   cis-beta-D-Glucosyl-2-hydroxycinnamate + H2O => cis-2-coumarate + D-glucose + H+  (cytoplasm)
   Genes: WP_039858099.1 or WP_050764341.1

Atrazine degradation
1. biuret amidohydrolase (BUAMDH)
   Biuret + H2O <=> Allophanate + Ammonium  (cytoplasm)
   Genes: WP_004341911.1 or HMPREF0649_RS06550
2. Biuret amidohydrolase (BURTADH)
   Biuret + H2O + H+ <=> CO2 + Ammonium + Urea  (cytoplasm)
   Genes: HMPREF0649_RS06550 or WP_004341911.1

C5-branched dibasic acid metabolism
1. (3S)-citryl-CoA oxaloacetate-lyase (acetyl-CoA-forming) (CCOAOAAL)
   (3S)-Citryl-CoA <=> Acetyl-CoA + H+ + Oxaloacetate  (cytoplasm)
   Genes: HMPREF0649_RS08545 or WP_004342527.1

Cyanoamino acid metabolism
1. Cyanoglycoside glucohydrolase (CGGH)
   Cyanoglucoside + H2O <=> Cyanohydrin + D-glucose  (cytoplasm)
   Genes: WP_039858099.1 or WP_050764341.1
2. (Z)-phenylacetaldehyde-oxime hydro-lyase (PACALDOHL)
   (Z)-Phenylacetaldehyde oxime <=> Benzyl cyanide + H2O  (cytoplasm)
   Genes: HMPREF0649_RS10370

Benzoate degradation
1. 4-carboxymuconolactone decarboxylase (CMLDC), EC 4.1.1.44
   2-Carboxy-2,5-dihydro-5-oxofuran-2-acetate + H+ => 5-Oxo-4,5-dihydrofuran-2-acetate + CO2  (cytoplasm)
   Genes: WP_004342744.1

Toluene degradation
1. 4-Carboxymethyl-4-methylbut-2-en-1,4-olide methylmutase (CMMBMM)
   4-Methylmuconolactone <=> 3-Methylmuconolactone  (cytoplasm)
   Genes: WP_004342059.1

Heme synthesis
1. Coproporphyrinogen Oxidase (O2 Required) (CPPPGO), EC 1.3.3.3
   Coproporphyrinogen III + 2 H+ + O2 => 2 CO2 + 2 H2O + Protoporphyrinogen IX  (cytoplasm)
   Genes: HMPREF0649_RS10275

Nicotine degradation
1. 2,3-Dimethylmalate pyruvate-lyase (DMMPL)
   2,3-Dimethylmalate <=> Propionate + Pyruvate  (cytoplasm)
   Genes: WP_004343014.1

Squalene and cholesterol synthesis
1. (2E,6E)-farnesyl-diphosphate diphosphate-lyase(alpha-farnesene-forming) (FDPDPL)
   Farnesyl diphosphate <=> alpha-Farnesene + Diphosphate  (cytoplasm)
   Genes: WP_004340330.1 or HMPREF0649_RS01275
2. Mevalonate Kinase (ATP) Cytosol (MEVK1c)
   ATP + (R)-mevalonate => (R)-5-phosphonatomevalonate(3-) + ADP + H+  (cytoplasm)
   Genes: HMPREF0649_RS04300 or HMPREF0649_RS01440 or WP_004341385.1

Heparan sulfate degradation
1. B-galactosidase (Lactulose) (GALASE_LACTL)
   H2O + Lactulose => D-Fructose + D-Galactose  (cytoplasm)
   Genes: 575611.3.785_12.peg

tRNA Charging
1. Glutamyl-tRNA synthetase (GLUTRS), EC 6.1.1.17
   ATP + L-glutamate + tRNA (Glu) => AMP + L-Glutamyl-tRNA(Glu) + Diphosphate  (cytoplasm)
   Genes: HMPREF0649_RS08920

Geraniol degradation
1. geranial:NAD+ oxidoreductase (GRNLOR)
   H2O + NAD+ + trans-Citral <=> Geranic acid + 2 H+ + NADH  (cytoplasm)
   Genes: HMPREF0649_RS00490 or WP_004340104.1

Tetrahydrobiopterin metabolism
1. GTP Cyclohydrolase I (GTPCI), EC 3.5.4.16
   GTP + H2O => 7,8-dihydroneopterin 3-triphosphate(4-) + Formate + H+  (cytoplasm)
   Genes: 575611.3.2521_1.peg

Nitrogen metabolism
1. NADH:hydroxylamine oxidoreductase (HAMNOR)
   H2O + NAD+ + Ammonium <=> 2 H+ + Hydroxylamine + NADH  (cytoplasm)
   Genes: WP_039858638.1 or HMPREF0649_RS11165

Glycosphingolipid metabolism
1. Beta-Galactosidase (HMR_0819), EC 3.2.1.23
   gibberellin A1(1-) + H2O => GA2 + D-Galactose  (cytoplasm)
   Genes: HMPREF0649_RS08485 or WP_004341105.1 or HMPREF0649_RS03480 or HMPREF0649_RS10720 or WP_004341513.1 or HMPREF0649_RS05110 or HMPREF0649_RS03550 or HMPREF0649_RS13315 or HMPREF0649_RS04850 or HMPREF0649_RS03465 or WP_004342376.1 or WP_039859102.1 or WP_039858229.1 or WP_004341099.1 or HMPREF0649_RS03925 or HMPREF0649_RS08750 or HMPREF0649_RS03585

Arachidonic acid metabolism
1. Glutathione Peroxidase (HMR_0960), EC 1.11.1.9
   5(S)-HPETE(1-) + 2 Reduced glutathione => 5(S)-HETE + Oxidized glutathione + H2O  (cytoplasm)
   Genes: WP_004340242.1 or WP_039857151.1

Naphthalene degradation
1. (3E)-4-(2-hydroxyphenyl)-2-oxobut-3-enoate hydro-lyase (HPOBHL)
   Pyruvate + Salicylaldehyde <=> H2O + trans-O-Hydroxybenzylidenepyruvate  (cytoplasm)
   Genes: HMPREF0649_RS00665

Taurine and hypotaurine metabolism
1. 3-Sulfoalanine Carboxy-Lyase (LCYSTCBOXL), EC 4.1.1.15, 4.1.1.29
   L-cysteate(1-) + H+ => CO2 + Taurine  (cytoplasm)
   Genes: WP_004341315.1

Histone phosphorylation
1. [Protein]-L-serine epimerase (LSERE)
   Protein serine <=> [Protein]-D-serine  (cytoplasm)
   Genes: WP_039858852.1 or HMPREF0649_RS12205
2. ATP:protein-L-histidine N(pi)-phosphotransferase (PHPT)
   ATP + Protein histidine => ADP + H+ + Protein N-pros-phosphohistidine  (cytoplasm)
   Genes: WP_004342941.1 or HMPREF0649_RS10565

Limonene and pinene degradation
1. cis-2-Methyl-5-isopropylhexa-2,5-dienal dehydrogenase (MIPHDDH)
   cis-2-Methyl-5-isopropylhexa-2,5-dienal + H2O + NAD+ <=> cis-2-Methyl-5-isopropylhexa-2,5-dienoic acid + 2 H+ + NADH  (cytoplasm)
   Genes: WP_004340104.1 or HMPREF0649_RS00490
2. trans-2-Methyl-5-isopropylhexa-2,5-dienal dehydrogenase (TMIPHDH)
   H2O + NAD+ + trans-2-Methyl-5-isopropylhexa-2,5-dienal <=> 2 H+ + NADH + trans-2-Methyl-5-isopropylhexa-2,5-dienoic acid  (cytoplasm)
   Genes: HMPREF0649_RS00490 or WP_004340104.1

O-glycan degradation
1. Sialidase, Cytosol (Neu2) (NEU23)
   GT1b + H2O => N-acetylneuraminate + GD1b  (cytoplasm)
   Genes: HMPREF0649_RS05230 or WP_004343657.1 or HMPREF0649_RS01700 or HMPREF0649_RS13075 or HMPREF0649_RS04415 or HMPREF0649_RS12890 or HMPREF0649_RS04910 or WP_004340481.1

Oxalate metabolism
1. Oxalate:CoA ligase (AMP-forming) (OXACOAL), EC 6.2.1.8
   ATP + CoA + H+ + oxalate(2-) <=> AMP + oxalyl-CoA + Diphosphate  (cytoplasm)
   Genes: HMPREF0649_RS06455

Oxidative phosphorylation
1. Inorganic Diphosphatase (PPA), EC 3.6.1.1
   H2O + Diphosphate => H+ + 2 phosphate  (cytoplasm)
2. Inorganic Triphosphatase (PPA2), EC 3.6.1.25
   H2O + triphosphate(5-) => H+ + phosphate + Diphosphate  (cytoplasm)

Porphyrin and chlorophyll metabolism
1. pheophorbide-a hydrolase (decarboxylating) (PPAH)
   H2O + Pheophorbide a <=> CO2 + methanol + Pyropheophorbide a  (cytoplasm)
   Genes: HMPREF0649_RS03080 or HMPREF0649_RS00765 or WP_004343734.1 or HMPREF0649_RS13320 or HMPREF0649_RS13330 or WP_004343736.1 or HMPREF0649_RS10840

Lipoate metabolism
1. RE1944 (RE1944C), EC 2.3.1.65
   ATP + Lipoate <=> lipoyl-AMP(1-) + Diphosphate  (cytoplasm)
   Genes: HMPREF0649_RS09545

Carbon fixation in photosynthetic organisms
1. Sedoheptulose 1,7-bisphosphate 1-phosphohydrolase (S17BPH)
   H2O + Sedoheptulose 1,7-bisphosphate => phosphate + Sedoheptulose 7-phosphate  (cytoplasm)
   Genes: HMPREF0649_RS02565

Isoquinoline alkaloid biosynthesis
1. S-Adenosyl-L-methionine:unsaturated-phospholipid methyltransferase (SALMMT)
   S-Adenosyl-L-methionine + Phospholipid olefinic fatty acid <=> S-Adenosyl-L-homocysteine + H+ + Phospholipid methylene fatty acid  (cytoplasm)
   Genes: HMPREF0649_RS06400

ROS detoxification
1. Superoxide Dismutase (SPODM), EC 1.15.1.1
   2 H+ + 2 superoxide => Hydrogen peroxide + O2  (cytoplasm)
   Genes: HMPREF0649_RS06830
2. hydrogen peroxide reductase (thioredoxin) (THIORDXi), EC 1.11.1.7
   Hydrogen peroxide + Reduced thioredoxin => 2 H2O + Oxidized thioredoxin  (cytoplasm)
   Genes: HMPREF0649_RS12995 or WP_039857230.1 or HMPREF0649_RS08630 or WP_004343196.1 or HMPREF0649_RS07725

D-Arginine and D-ornithine metabolism
1. D-threo-2,4-diaminopentanoate:NAD+ oxidoreductase (deaminating) (TDAPNTOR)
   2,4-Diaminopentanoate + H2O + NAD+ <=> 2-Amino-4-oxopentanoate + H+ + NADH + Ammonium  (cytoplasm)
   Genes: WP_004340094.1
2. D-threo-2,4-diaminopentanoate:NADP+ oxidoreductase(phosphorylating) (TDAPOR)
   2,4-Diaminopentanoate + H2O + NADP+ <=> 2-Amino-4-oxopentanoate + H+ + NADPH + Ammonium  (cytoplasm)
   Genes: WP_004340094.1

CoA catabolism
1. ATP:Pantothenate 4-Phosphotransferase (r0679), EC 2.7.1.33
   N-[(R)-pantothenoyl]-L-cysteinate + ATP <=> N-((R)-4-Phosphopantothenoyl)-L-cysteine + ADP + H+  (cytoplasm)
   Genes: WP_004341891.1